EMBL GEMs Limnothrix rosea IAM M 220: Transport, Inner Membrane
Organism: Limnothrix rosea IAM M 220
74 reactions and 31 genes.
The model file names no subsystems; reactions are grouped by the subsystem or pathway that their identifiers have in BiGG, VMH, KEGG or MetaCyc, so a group may be only a fragment of its pathway.

1. 1,2 diacylglycerol transport via flipping (periplasm to cytoplasm, n-C12:0) (12DGR120tipp)
   1,2-Diacyl-sn-glycerol (didodecanoyl, n-C12:0) [periplasm] -> 1,2-Diacyl-sn-glycerol (didodecanoyl, n-C12:0) [cytosol]

2. 1,2 diacylglycerol transport via flipping (periplasm to cytoplasm, n-C14:0) (12DGR140tipp)
   1,2-Diacyl-sn-glycerol (ditetradecanoyl, n-C14:0) [periplasm] -> 1,2-Diacyl-sn-glycerol (ditetradecanoyl, n-C14:0) [cytosol]

3. 1,2 diacylglycerol transport via flipping (periplasm to cytoplasm, n-C16:0) (12DGR160tipp)
   1,2-Diacyl-sn-glycerol (dihexadecanoyl, n-C16:0) [periplasm] -> 1,2-Diacyl-sn-glycerol (dihexadecanoyl, n-C16:0) [cytosol]

4. 1,2 diacylglycerol transport via flipping (periplasm to cytoplasm, n-C16:1) (12DGR161tipp)
   1,2-Diacyl-sn-glycerol (dihexadec-9-enoyl, n-C16:1) [periplasm] -> 1,2-Diacyl-sn-glycerol (dihexadec-9-enoyl, n-C16:1) [cytosol]

5. 1,2 diacylglycerol transport via flipping (periplasm to cytoplasm, n-C18:0) (12DGR180tipp)
   1,2-Diacyl-sn-glycerol (dioctadecanoyl, n-C18:0) [periplasm] -> 1,2-Diacyl-sn-glycerol (dioctadecanoyl, n-C18:0) [cytosol]

6. 1,2 diacylglycerol transport via flipping (periplasm to cytoplasm, n-C18:1) (12DGR181tipp)
   1,2-Diacyl-sn-glycerol (dioctadec-11-enoyl, n-C18:1) [periplasm] -> 1,2-Diacyl-sn-glycerol (dioctadec-11-enoyl, n-C18:1) [cytosol]

7. 2-Acyl-sn-glycero-3-phosphoethanolamine (n-C12:0) transporter via facilitated diffusion (periplasm) (2AGPE120tipp)
   2-Acyl-sn-glycero-3-phosphoethanolamine (n-C12:0) [periplasm] -> 2-Acyl-sn-glycero-3-phosphoethanolamine (n-C12:0) [cytosol]

8. 2-Acyl-sn-glycero-3-phosphoethanolamine (n-C14:0) transporter via facilitated diffusion (periplasm) (2AGPE140tipp)
   2-Acyl-sn-glycero-3-phosphoethanolamine (n-C14:0) [periplasm] -> 2-Acyl-sn-glycero-3-phosphoethanolamine (n-C14:0) [cytosol]

9. 2-Acyl-sn-glycero-3-phosphoethanolamine (n-C14:1) transporter via facilitated diffusion (periplasm) (2AGPE141tipp)
   2-Acyl-sn-glycero-3-phosphoethanolamine (n-C14:1) [periplasm] -> 2-Acyl-sn-glycero-3-phosphoethanolamine (n-C14:1) [cytosol]

10. 2-Acyl-sn-glycero-3-phosphoethanolamine (n-C16:0) transporter via facilitated diffusion (periplasm) (2AGPE160tipp)
   2-Acyl-sn-glycero-3-phosphoethanolamine (n-C16:0) [periplasm] -> 2-Acyl-sn-glycero-3-phosphoethanolamine (n-C16:0) [cytosol]

11. 2-Acyl-sn-glycero-3-phosphoethanolamine (n-C16:1) transporter via facilitated diffusion (periplasm) (2AGPE161tipp)
   2-Acyl-sn-glycero-3-phosphoethanolamine (n-C16:1) [periplasm] -> 2-Acyl-sn-glycero-3-phosphoethanolamine (n-C16:1) [cytosol]

12. 2-Acyl-sn-glycero-3-phosphoethanolamine (n-C18:0) transporter via facilitated diffusion (periplasm) (2AGPE180tipp)
   2-Acyl-sn-glycero-3-phosphoethanolamine (n-C18:0) [periplasm] -> 2-Acyl-sn-glycero-3-phosphoethanolamine (n-C18:0) [cytosol]

13. 2-Acyl-sn-glycero-3-phosphoethanolamine (n-C18:1) transporter via facilitated diffusion (periplasm) (2AGPE181tipp)
   2-Acyl-sn-glycero-3-phosphoethanolamine (n-C18:1) [periplasm] -> 2-Acyl-sn-glycero-3-phosphoethanolamine (n-C18:1) [cytosol]

14. 2-Acyl-sn-glycero-3-phosphoglycerol (n-C14:0) transporter via facilitated diffusion (periplasm) (2AGPG140tipp)
   2-Acyl-sn-glycero-3-phosphoglycerol (n-C14:0) [periplasm] -> 2-Acyl-sn-glycero-3-phosphoglycerol (n-C14:0) [cytosol]

15. 2-Acyl-sn-glycero-3-phosphoglycerol (n-C14:1) transporter via facilitated diffusion (periplasm) (2AGPG141tipp)
   2-Acyl-sn-glycero-3-phosphoglycerol (n-C14:1) [periplasm] -> 2-Acyl-sn-glycero-3-phosphoglycerol (n-C14:1) [cytosol]

16. 2-Acyl-sn-glycero-3-phosphoglycerol (n-C16:0) transporter via facilitated diffusion (periplasm) (2AGPG160tipp)
   2-Acyl-sn-glycero-3-phosphoglycerol (n-C16:0) [periplasm] -> 2-Acyl-sn-glycero-3-phosphoglycerol (n-C16:0) [cytosol]

17. 2-Acyl-sn-glycero-3-phosphoglycerol (n-C18:0) transporter via facilitated diffusion (periplasm) (2AGPG180tipp)
   2-Acyl-sn-glycero-3-phosphoglycerol (n-C18:0) [periplasm] -> 2-Acyl-sn-glycero-3-phosphoglycerol (n-C18:0) [cytosol]

18. 4-hydroxy-L-threonine transport (4HTHRtrpp)
   H+ [periplasm] + 4-Hydroxy-L-threonine [periplasm] <-> 4-Hydroxy-L-threonine [cytosol] + H+ [cytosol]

19. L-alanine transport via ABC system (periplasm) (ALAabcpp)
   ATP [cytosol] + H2O [cytosol] + L-Alanine [periplasm] -> ADP [cytosol] + L-Alanine [cytosol] + H+ [cytosol] + Phosphate [cytosol]
   Genes: WP_075889432.1 and WP_075891700.1 and WP_075893338.1 and WP_075893890.1 and WP_075894260.1

20. D-alanyl-D-alanine (DalaDala) transport via ABC system (periplasm) (ALAALAabcpp)
   ATP [cytosol] + H2O [cytosol] + D-Alanyl-D-alanine [periplasm] -> ADP [cytosol] + D-Alanyl-D-alanine [cytosol] + H+ [cytosol] + Phosphate [cytosol]

21. Bicarbonate transport via ABC system (periplasm) (BCT1_syn)
   ATP [cytosol] + H2O [cytosol] + Bicarbonate [periplasm] -> ADP [cytosol] + H+ [cytosol] + Bicarbonate [cytosol] + Phosphate [cytosol]
   Genes: WP_075892783.1 and WP_075893903.1 and WP_075893904.1 and WP_075893905.1

22. Calcium transport via ABC system (periplasm) (CA2abcpp), EC 3.6.3.8
   ATP [cytosol] + H2O [cytosol] + Calcium [periplasm] -> ADP [cytosol] + Calcium [cytosol] + H+ [cytosol] + Phosphate [cytosol]
   Genes: WP_075889627.1

23. Copper transport via ABC system (periplasm) (CUabcpp), EC 3.6.3.4
   ATP [cytosol] + H2O [cytosol] + Cu2+ [periplasm] -> ADP [cytosol] + Cu2+ [cytosol] + H+ [cytosol] + Phosphate [cytosol]
   Genes: WP_075889035.1

24. D-alanine transport in via proton symport (periplasm) (DALAt2pp)
   D-Alanine [periplasm] + H+ [periplasm] -> D-Alanine [cytosol] + H+ [cytosol]

25. Fatty-acid--CoA ligase (butanoate transport via vectoral Co-A coupling) (FACOAL40t2pp)
   ATP [cytosol] + Coenzyme A [cytosol] + Butyrate (n-C4:0) [periplasm] + H+ [periplasm] -> AMP [cytosol] + Butanoyl-CoA [cytosol] + H+ [cytosol] + Diphosphate [cytosol]
   Genes: WP_075893592.1

26. Formaldehyde transport via diffusion (periplasm) (FALDtpp)
   Formaldehyde [periplasm] <-> Formaldehyde [cytosol]
   Genes: none (spontaneous)

27. Sn-glycerol-3-phosphoethanolamine transport via ABC system (periplasm) (G3PEabcpp)
   ATP [cytosol] + H2O [cytosol] + Sn-Glycero-3-phosphoethanolamine [periplasm] -> ADP [cytosol] + Sn-Glycero-3-phosphoethanolamine [cytosol] + H+ [cytosol] + Phosphate [cytosol]

28. D-glucuronate transport via proton symport, reversible (periplasm) (GLCURt2rpp)
   D-Glucuronate [periplasm] + H+ [periplasm] <-> D-Glucuronate [cytosol] + H+ [cytosol]
   Genes: WP_075888989.1

29. L-glutamine transport via ABC system (periplasm) (GLNabcpp), EC 3.6.3.21
   ATP [cytosol] + H2O [cytosol] + L-Glutamine [periplasm] -> ADP [cytosol] + L-Glutamine [cytosol] + H+ [cytosol] + Phosphate [cytosol]
   Genes: WP_075889432.1 and WP_075891700.1 and WP_075893338.1 and WP_075893890.1 and WP_075894260.1

30. Glycerol-3-phosphate : phosphate antiporter (periplasm) (GLYC3Pt6pp)
   Phosphate [cytosol] + Glycerol 3-phosphate [periplasm] -> Glycerol 3-phosphate [cytosol] + Phosphate [periplasm]

31. Glycerol transport via channel (periplasm) (GLYCtpp)
   Glycerol [cytosol] <-> Glycerol [periplasm]
   Genes: none (spontaneous)

32. Bicarbonate transport (Na/HCO3 cotransport periplasme) (H2CO3_NAt_syn)
   Sodium [periplasm] + Bicarbonate [periplasm] -> Bicarbonate [cytosol] + Sodium [cytosol]
   Genes: WP_075890903.1 or WP_075893588.1

33. H2O transport via diffusion (periplasm) (H2Otpp)
   H2O [periplasm] <-> H2O [cytosol]
   Genes: none (spontaneous)

34. L-histidine transport via ABC system (periplasm) (HISabcpp), EC 3.6.3.21
   ATP [cytosol] + H2O [cytosol] + L-Histidine [periplasm] -> ADP [cytosol] + H+ [cytosol] + L-Histidine [cytosol] + Phosphate [cytosol]
   Genes: WP_075889432.1 and WP_075891700.1 and WP_075893338.1 and WP_075893890.1 and WP_075894260.1

35. L-leucine transport via ABC system (periplasm) (LEUabcpp)
   ATP [cytosol] + H2O [cytosol] + L-Leucine [periplasm] -> ADP [cytosol] + H+ [cytosol] + L-Leucine [cytosol] + Phosphate [cytosol]
   Genes: WP_075889432.1 and WP_075891700.1 and WP_075893338.1 and WP_075893890.1 and WP_075894260.1

36. Manganese (Mn+2) transport in via proton symport (periplasm) (MNt2pp)
   H+ [periplasm] + Mn2+ [periplasm] -> H+ [cytosol] + Mn2+ [cytosol]
   Genes: WP_075889214.1 and WP_075889216.1 and WP_075889218.1

37. Nitrate transport via ABC system (periplasm) (NO3abcpp), EC 3.6.3.26
   ATP [cytosol] + H2O [cytosol] + Nitrate [periplasm] -> ADP [cytosol] + H+ [cytosol] + Nitrate [cytosol] + Phosphate [cytosol]
   Genes: WP_075893903.1 and WP_075893904.1 and WP_075893906.1

38. Phosphatidate transport via ABC system (n-C12:0, periplasm) (PA120abcpp)
   ATP [cytosol] + H2O [cytosol] + 1,2-didodecanoyl-sn-glycerol 3-phosphate [cytosol] -> ADP [cytosol] + H+ [cytosol] + Phosphate [cytosol] + 1,2-didodecanoyl-sn-glycerol 3-phosphate [periplasm]
   Genes: WP_075889224.1 or WP_075891633.1 or WP_075893266.1

39. Phosphatidate transport via ABC system (n-C14:0, periplasm) (PA140abcpp)
   ATP [cytosol] + H2O [cytosol] + 1,2-ditetradecanoyl-sn-glycerol 3-phosphate [cytosol] -> ADP [cytosol] + H+ [cytosol] + Phosphate [cytosol] + 1,2-ditetradecanoyl-sn-glycerol 3-phosphate [periplasm]
   Genes: WP_075889224.1 or WP_075891633.1 or WP_075893266.1

40. Phosphatidate transport via ABC system (n-C16:0, periplasm) (PA160abcpp)
   ATP [cytosol] + H2O [cytosol] + 1,2-dihexadecanoyl-sn-glycerol 3-phosphate [cytosol] -> ADP [cytosol] + H+ [cytosol] + Phosphate [cytosol] + 1,2-dihexadecanoyl-sn-glycerol 3-phosphate [periplasm]
   Genes: WP_075889224.1 or WP_075891633.1 or WP_075893266.1

41. Phosphatidate transport via ABC system (n-C16:1, periplasm) (PA161abcpp)
   ATP [cytosol] + H2O [cytosol] + 1,2-dihexadec-9-enoyl-sn-glycerol 3-phosphate [cytosol] -> ADP [cytosol] + H+ [cytosol] + Phosphate [cytosol] + 1,2-dihexadec-9-enoyl-sn-glycerol 3-phosphate [periplasm]
   Genes: WP_075889224.1 or WP_075891633.1 or WP_075893266.1

42. Phosphatidate transport via ABC system (n-C18:0, periplasm) (PA180abcpp)
   ATP [cytosol] + H2O [cytosol] + 1,2-dioctadecanoyl-sn-glycerol 3-phosphate [cytosol] -> ADP [cytosol] + H+ [cytosol] + Phosphate [cytosol] + 1,2-dioctadecanoyl-sn-glycerol 3-phosphate [periplasm]
   Genes: WP_075889224.1 or WP_075891633.1 or WP_075893266.1

43. Phosphatidate transport via ABC system (n-C18:1, periplasm) (PA181abcpp)
   ATP [cytosol] + H2O [cytosol] + 1,2-dioctadec-11-enoyl-sn-glycerol 3-phosphate [cytosol] -> ADP [cytosol] + H+ [cytosol] + Phosphate [cytosol] + 1,2-dioctadec-11-enoyl-sn-glycerol 3-phosphate [periplasm]
   Genes: WP_075889224.1 or WP_075891633.1 or WP_075893266.1

44. Phosphatidylethanolamine transport via ABC system (n-C12:0, periplasm) (PE120abcpp)
   ATP [cytosol] + H2O [cytosol] + Phosphatidylethanolamine (didodecanoyl, n-C12:0) [cytosol] -> ADP [cytosol] + H+ [cytosol] + Phosphate [cytosol] + Phosphatidylethanolamine (didodecanoyl, n-C12:0) [periplasm]
   Genes: WP_075889224.1 or WP_075891633.1 or WP_075893266.1

45. Phosphatidylethanolamine transport via ABC system (n-C14:0, periplasm) (PE140abcpp)
   ATP [cytosol] + H2O [cytosol] + Phosphatidylethanolamine (ditetradecanoyl, n-C14:0) [cytosol] -> ADP [cytosol] + H+ [cytosol] + Phosphate [cytosol] + Phosphatidylethanolamine (ditetradecanoyl, n-C14:0) [periplasm]
   Genes: WP_075889224.1 or WP_075891633.1 or WP_075893266.1

46. Phosphatidylethanolamine transport via ABC system (n-C14:1, periplasm) (PE141abcpp)
   ATP [cytosol] + H2O [cytosol] + Phosphatidylethanolamine (ditetradec-7-enoyl, n-C14:1) [cytosol] -> ADP [cytosol] + H+ [cytosol] + Phosphate [cytosol] + Phosphatidylethanolamine (ditetradec-7-enoyl, n-C14:1) [periplasm]
   Genes: WP_075889224.1 or WP_075891633.1 or WP_075893266.1

47. Phosphatidylethanolamine transport via ABC system (n-C16:0, periplasm) (PE160abcpp)
   ATP [cytosol] + H2O [cytosol] + Phosphatidylethanolamine (dihexadecanoyl, n-C16:0) [cytosol] -> ADP [cytosol] + H+ [cytosol] + Phosphate [cytosol] + Phosphatidylethanolamine (dihexadecanoyl, n-C16:0) [periplasm]
   Genes: WP_075889224.1 or WP_075891633.1 or WP_075893266.1

48. Phosphatidylethanolamine transport via ABC system (n-C16:1, periplasm) (PE161abcpp)
   ATP [cytosol] + H2O [cytosol] + Phosphatidylethanolamine (dihexadec-9enoyl, n-C16:1) [cytosol] -> ADP [cytosol] + H+ [cytosol] + Phosphate [cytosol] + Phosphatidylethanolamine (dihexadec-9enoyl, n-C16:1) [periplasm]
   Genes: WP_075889224.1 or WP_075891633.1 or WP_075893266.1

49. Phosphatidylethanolamine transport via ABC system (n-C18:0, periplasm) (PE180abcpp)
   ATP [cytosol] + H2O [cytosol] + Phosphatidylethanolamine (dioctadecanoyl, n-C18:0) [cytosol] -> ADP [cytosol] + H+ [cytosol] + Phosphate [cytosol] + Phosphatidylethanolamine (dioctadecanoyl, n-C18:0) [periplasm]
   Genes: WP_075889224.1 or WP_075891633.1 or WP_075893266.1

50. Phosphatidylethanolamine transport via ABC system (n-C18:1, periplasm) (PE181abcpp)
   ATP [cytosol] + H2O [cytosol] + Phosphatidylethanolamine (dioctadec-11-enoyl, n-C18:1) [cytosol] -> ADP [cytosol] + H+ [cytosol] + Phosphate [cytosol] + Phosphatidylethanolamine (dioctadec-11-enoyl, n-C18:1) [periplasm]
   Genes: WP_075889224.1 or WP_075891633.1 or WP_075893266.1

51. Phosphatidylglycerol transport via ABC system (n-C12:0, periplasm) (PG120abcpp)
   ATP [cytosol] + H2O [cytosol] + Phosphatidylglycerol (didodecanoyl, n-C12:0) [cytosol] -> ADP [cytosol] + H+ [cytosol] + Phosphate [cytosol] + Phosphatidylglycerol (didodecanoyl, n-C12:0) [periplasm]
   Genes: WP_075889224.1 or WP_075891633.1 or WP_075893266.1

52. Phosphatidylglycerol transport via ABC system (n-C14:0, periplasm) (PG140abcpp)
   ATP [cytosol] + H2O [cytosol] + Phosphatidylglycerol (ditetradecanoyl, n-C14:0) [cytosol] -> ADP [cytosol] + H+ [cytosol] + Phosphate [cytosol] + Phosphatidylglycerol (ditetradecanoyl, n-C14:0) [periplasm]
   Genes: WP_075889224.1 or WP_075891633.1 or WP_075893266.1

53. Phosphatidylglycerol transport via ABC system (n-C14:1, periplasm) (PG141abcpp)
   ATP [cytosol] + H2O [cytosol] + Phosphatidylglycerol (ditetradec-7-enoyl, n-C14:1) [cytosol] -> ADP [cytosol] + H+ [cytosol] + Phosphate [cytosol] + Phosphatidylglycerol (ditetradec-7-enoyl, n-C14:1) [periplasm]
   Genes: WP_075889224.1 or WP_075891633.1 or WP_075893266.1

54. Phosphatidylglycerol transport via ABC system (n-C16:0, periplasm) (PG160abcpp)
   ATP [cytosol] + H2O [cytosol] + Phosphatidylglycerol (dihexadecanoyl, n-C16:0) [cytosol] -> ADP [cytosol] + H+ [cytosol] + Phosphate [cytosol] + Phosphatidylglycerol (dihexadecanoyl, n-C16:0) [periplasm]
   Genes: WP_075889224.1 or WP_075891633.1 or WP_075893266.1

55. Phosphatidylglycerol transport via ABC system (n-C16:1, periplasm) (PG161abcpp)
   ATP [cytosol] + H2O [cytosol] + Phosphatidylglycerol (dihexadec-9-enoyl, n-C16:1) [cytosol] -> ADP [cytosol] + H+ [cytosol] + Phosphate [cytosol] + Phosphatidylglycerol (dihexadec-9-enoyl, n-C16:1) [periplasm]
   Genes: WP_075889224.1 or WP_075891633.1 or WP_075893266.1

56. Phosphatidylglycerol transport via ABC system (n-C18:0, periplasm) (PG180abcpp)
   ATP [cytosol] + H2O [cytosol] + Phosphatidylglycerol (dioctadecanoyl, n-C18:0) [cytosol] -> ADP [cytosol] + H+ [cytosol] + Phosphate [cytosol] + Phosphatidylglycerol (dioctadecanoyl, n-C18:0) [periplasm]
   Genes: WP_075889224.1 or WP_075891633.1 or WP_075893266.1

57. Phosphatidylglycerol transport via ABC system (n-C18:1, periplasm) (PG181abcpp)
   ATP [cytosol] + H2O [cytosol] + Phosphatidylglycerol (dioctadec-11-enoyl, n-C18:1) [cytosol] -> ADP [cytosol] + H+ [cytosol] + Phosphate [cytosol] + Phosphatidylglycerol (dioctadec-11-enoyl, n-C18:1) [periplasm]
   Genes: WP_075889224.1 or WP_075891633.1 or WP_075893266.1

58. Phosphatidylglycerophosphate transport via ABC system (n-C14:0, periplasm) (PGP140abcpp)
   ATP [cytosol] + H2O [cytosol] + Phosphatidylglycerophosphate (ditetradecanoyl, n-C14:0) [cytosol] -> ADP [cytosol] + H+ [cytosol] + Phosphate [cytosol] + Phosphatidylglycerophosphate (ditetradecanoyl, n-C14:0) [periplasm]
   Genes: WP_075889224.1 or WP_075891633.1 or WP_075893266.1

59. Phosphatidylglycerophosphate transport via ABC system (n-C16:0, periplasm) (PGP160abcpp)
   ATP [cytosol] + H2O [cytosol] + Phosphatidylglycerophosphate (dihexadecanoyl, n-C16:0) [cytosol] -> ADP [cytosol] + H+ [cytosol] + Phosphate [cytosol] + Phosphatidylglycerophosphate (dihexadecanoyl, n-C16:0) [periplasm]
   Genes: WP_075889224.1 or WP_075891633.1 or WP_075893266.1

60. Phosphatidylglycerophosphate transport via ABC system (n-C16:1, periplasm) (PGP161abcpp)
   ATP [cytosol] + H2O [cytosol] + Phosphatidylglycerophosphate (dihexadec-9-enoyl, n-C16:1) [cytosol] -> ADP [cytosol] + H+ [cytosol] + Phosphate [cytosol] + Phosphatidylglycerophosphate (dihexadec-9-enoyl, n-C16:1) [periplasm]
   Genes: WP_075889224.1 or WP_075891633.1 or WP_075893266.1

61. Phosphatidylglycerophosphate transport via ABC system (n-C18:0, periplasm) (PGP180abcpp)
   ATP [cytosol] + H2O [cytosol] + Phosphatidylglycerophosphate (dioctadecanoyl, n-C18:0) [cytosol] -> ADP [cytosol] + H+ [cytosol] + Phosphate [cytosol] + Phosphatidylglycerophosphate (dioctadecanoyl, n-C18:0) [periplasm]
   Genes: WP_075889224.1 or WP_075891633.1 or WP_075893266.1

62. Phosphatidylglycerophosphate transport via ABC system (n-C18:1, periplasm) (PGP181abcpp)
   ATP [cytosol] + H2O [cytosol] + Phosphatidylglycerophosphate (dioctadec-11-enoyl, n-C18:1) [cytosol] -> ADP [cytosol] + H+ [cytosol] + Phosphate [cytosol] + Phosphatidylglycerophosphate (dioctadec-11-enoyl, n-C18:1) [periplasm]
   Genes: WP_075889224.1 or WP_075891633.1 or WP_075893266.1

63. L-proline transport via ABC system (periplasm) (PROabcpp)
   ATP [cytosol] + H2O [cytosol] + L-Proline [periplasm] -> ADP [cytosol] + H+ [cytosol] + Phosphate [cytosol] + L-Proline [cytosol]
   Genes: WP_075889432.1 and WP_075891700.1 and WP_075893338.1 and WP_075893890.1 and WP_075894260.1

64. L-proline reversible transport via proton symport (periplasm) (PROt2rpp)
   H+ [periplasm] + L-Proline [periplasm] <-> H+ [cytosol] + L-Proline [cytosol]

65. Na+/Proline-L symporter (periplasm) (PROt4pp)
   Sodium [periplasm] + L-Proline [periplasm] -> Sodium [cytosol] + L-Proline [cytosol]
   Genes: WP_075894027.1

66. Putrescine transport via ABC system (periplasm) (PTRCabcpp), EC 3.6.3.31
   ATP [cytosol] + H2O [cytosol] + Putrescine [periplasm] -> ADP [cytosol] + H+ [cytosol] + Phosphate [cytosol] + Putrescine [cytosol]
   Genes: WP_075893785.1 or (WP_075893648.1 and WP_075893649.1 and WP_075893668.1 and WP_075894123.1)

67. Spermidine transport via ABC system (periplasm) (SPMDabcpp), EC 3.6.3.31
   ATP [cytosol] + H2O [cytosol] + Spermidine [periplasm] -> ADP [cytosol] + H+ [cytosol] + Phosphate [cytosol] + Spermidine [cytosol]
   Genes: WP_075893648.1 and WP_075893649.1 and WP_075893668.1 and WP_075894123.1

68. D Tartrate facilitated transport periplasm (TARTRDtpp)
   D-tartrate [periplasm] <-> D-tartrate [cytosol]

69. Glutathione export via ABC system (cytoplasm to periplasm) (GTHRDabc2pp)
   ATP [cytosol] + Reduced glutathione [cytosol] + H2O [cytosol] -> ADP [cytosol] + H+ [cytosol] + Phosphate [cytosol] + Reduced glutathione [periplasm]
   Genes: WP_075893612.1

70. Reduced glutathione via ABC system (periplasm) (GTHRDabcpp)
   ATP [cytosol] + H2O [cytosol] + Reduced glutathione [periplasm] -> ADP [cytosol] + Reduced glutathione [cytosol] + H+ [cytosol] + Phosphate [cytosol]

71. Indole transport via proton symport, irreversible (periplasm) (INDOLEt2pp)
   H+ [cytosol] + Indole [cytosol] -> H+ [periplasm] + Indole [periplasm]
   Genes: WP_084176625.1

72. Indole transport via proton symport, reversible (periplasm) (INDOLEt2rpp)
   H+ [periplasm] + Indole [periplasm] <-> H+ [cytosol] + Indole [cytosol]

73. Melibiose transport in via symport (periplasm) (MELIBt2pp)
   H+ [periplasm] + Melibiose [periplasm] -> H+ [cytosol] + Melibiose [cytosol]
   Genes: WP_075892085.1

74. Melibiose transport in via antiport (periplasm) (MELIBt3ipp)
   Melibiose [cytosol] + H+ [periplasm] -> H+ [cytosol] + Melibiose [periplasm]

Genes: WP_075889432.1, WP_075891700.1, WP_075893338.1, WP_075893890.1, WP_075894260.1, WP_075892783.1, WP_075893903.1, WP_075893904.1, WP_075893905.1, WP_075889627.1, WP_075889035.1, WP_075893592.1, WP_075888989.1, WP_075893612.1, WP_075890903.1, WP_075893588.1, WP_084176625.1, WP_075892085.1, WP_075889214.1, WP_075889216.1, WP_075889218.1, WP_075893906.1, WP_075889224.1, WP_075891633.1, WP_075893266.1, WP_075894027.1, WP_075893785.1, WP_075893648.1, WP_075893649.1, WP_075893668.1, WP_075894123.1